Organism: Petrotoga sibirica. Proteins placed by automatic annotation (unreviewed entries).

Sub-pathway: (S)-dihydroorotate from bicarbonate
Step 1 of 3: carbamoyl-phosphate synthase (glutamine-hydrolyzing) (EC 6.3.5.5); glutaminase (EC 3.5.1.2). Genes: carA (C8D74_10290, A0A4R8EXB4)
  hydrogencarbonate + L-glutamine + 2 ATP + H2O = carbamoyl phosphate + L-glutamate + 2 ADP + phosphate + 2 H(+) [RHEA:18633]
  L-glutamine + H2O = L-glutamate + NH4(+) [RHEA:15889]
Step 1 of 3: carbamoyl-phosphate synthase (glutamine-hydrolyzing) (EC 6.3.5.5); carbamoyl-phosphate synthase (ammonia) (EC 6.3.4.16). Genes: carB (C8D74_10291, A0A4R8F3L1)
  hydrogencarbonate + L-glutamine + 2 ATP + H2O = carbamoyl phosphate + L-glutamate + 2 ADP + phosphate + 2 H(+) [RHEA:18633]
  hydrogencarbonate + NH4(+) + 2 ATP = carbamoyl phosphate + 2 ADP + phosphate + 2 H(+) [RHEA:18029]
Step 2 of 3: aspartate carbamoyltransferase (EC 2.1.3.2). Genes: C8D74_101156 (A0A4R8EY27)
  carbamoyl phosphate + L-aspartate = N-carbamoyl-L-aspartate + phosphate + H(+) [RHEA:20013]

Sub-pathway: UMP from orotate
Step 1 of 2: orotate phosphoribosyltransferase (EC 2.4.2.10). Genes: pyrE (C8D74_1287, A0A4R8EGJ7)
  orotidine 5'-phosphate + diphosphate = orotate + 5-phospho-alpha-D-ribose 1-diphosphate [RHEA:10380]
Step 2 of 2: orotidine-5'-phosphate decarboxylase (EC 4.1.1.23). Genes: pyrF (C8D74_12013, A0A4R8EID2)
  orotidine 5'-phosphate + H(+) = UMP + CO2 [RHEA:11596]

Not placed at a step:
Member. Genes: pyrD (C8D74_12011, A0A4R8EFG2)
  (S)-dihydroorotate + A = orotate + AH2 [RHEA:18073]
Other members. Genes: pyrK (C8D74_12012, A0A4R8EJN4), C8D74_102136 (A0A4R8EWV3)

Pathway: UMP biosynthesis via de novo pathway (pyrimidine metabolism) in Petrotoga sibirica.
